Organism: Comamonas terrigena. Proteins placed by automatic annotation (unreviewed entries).

Sub-pathway: L-serine from 3-phospho-D-glycerate
Step 1 of 3: phosphoglycerate dehydrogenase (EC 1.1.1.95); 2-oxoglutarate reductase (EC 1.1.1.399). Genes: CRM82_03820 (A0A2A7URG0)
  (2R)-3-phosphoglycerate + NAD(+) = 3-phosphooxypyruvate + NADH + H(+) [RHEA:12641]
  (R)-2-hydroxyglutarate + NAD(+) = 2-oxoglutarate + NADH + H(+) [RHEA:49612]
Step 2 of 3: phosphoserine transaminase (EC 2.6.1.52). Genes: serC (CRM82_12240, A0A2A7UVC9)
  O-phospho-L-serine + 2-oxoglutarate = 3-phosphooxypyruvate + L-glutamate [RHEA:14329]
  4-(phosphooxy)-L-threonine + 2-oxoglutarate = (R)-3-hydroxy-2-oxo-4-phosphooxybutanoate + L-glutamate [RHEA:16573]
Step 3 of 3: phosphoserine phosphatase (EC 3.1.3.3). Genes: serB (CRM82_17290, A0A2A7UXY5)
  O-phospho-L-serine + H2O = L-serine + phosphate [RHEA:21208]
  O-phospho-D-serine + H2O = D-serine + phosphate [RHEA:24873]

Pathway: L-serine biosynthesis (amino-acid biosynthesis) in Comamonas terrigena.
